Organism: Candidatus Brevifilum fermentans. Proteins placed by automatic annotation (unreviewed entries).

Member: D-alanine--D-alanine ligase (EC 6.3.2.4). Genes: ddl (CFX1CAM_1755, A0A1Y6K9W3)
  2 D-alanine + ATP = D-alanyl-D-alanine + ADP + phosphate + H(+) [RHEA:11224]
Member: UDP-N-acetylmuramate dehydrogenase (EC 1.3.1.98). Genes: murB (CFX1CAM_1754, A0A1Y6K8A2)
  UDP-N-acetyl-alpha-D-muramate + NADP(+) = UDP-N-acetyl-3-O-(1-carboxyvinyl)-alpha-D-glucosamine + NADPH + H(+) [RHEA:12248]
Member: glutamate racemase (EC 5.1.1.3). Genes: murI (CFX1CAM_2284, A0A1Y6K9V1)
  L-glutamate = D-glutamate [RHEA:12813]
Member: UDP-N-acetylmuramoyl-L-alanine--D-glutamate ligase (EC 6.3.2.9). Genes: murD (CFX1CAM_1749, A0A1Y6K5A6)
  UDP-N-acetyl-alpha-D-muramoyl-L-alanine + D-glutamate + ATP = UDP-N-acetyl-alpha-D-muramoyl-L-alanyl-D-glutamate + ADP + phosphate + H(+) [RHEA:16429]
Member: UDP-N-acetylglucosamine 1-carboxyvinyltransferase (EC 2.5.1.7). Genes: murA (CFX1CAM_1417, A0A1Y6K435)
  phosphoenolpyruvate + UDP-N-acetyl-alpha-D-glucosamine = UDP-N-acetyl-3-O-(1-carboxyvinyl)-alpha-D-glucosamine + phosphate [RHEA:18681]
Member: UDP-N-acetylmuramate--L-alanine ligase (EC 6.3.2.8). Genes: murC (CFX1CAM_1753, A0A1Y6K7F7)
  UDP-N-acetyl-alpha-D-muramate + L-alanine + ATP = UDP-N-acetyl-alpha-D-muramoyl-L-alanine + ADP + phosphate + H(+) [RHEA:23372]
Member: UDP-N-acetylmuramoyl-tripeptide--D-alanyl-D-alanine ligase (EC 6.3.2.10). Genes: murF (CFX1CAM_1747, A0A1Y6K533)
  D-alanyl-D-alanine + UDP-N-acetyl-alpha-D-muramoyl-L-alanyl-gamma-D-glutamyl-meso-2,6-diaminopimelate + ATP = UDP-N-acetyl-alpha-D-muramoyl-L-alanyl-gamma-D-glutamyl-meso-2,6-diaminopimeloyl-D-alanyl-D-alanine + ADP + phosphate + H(+) [RHEA:28374]
Member: phospho-N-acetylmuramoyl-pentapeptide-transferase (EC 2.7.8.13). Genes: mraY (CFX1CAM_1748, A0A1Y6K587)
  UDP-N-acetyl-alpha-D-muramoyl-L-alanyl-gamma-D-glutamyl-meso-2,6-diaminopimeloyl-D-alanyl-D-alanine + di-trans,octa-cis-undecaprenyl phosphate = di-trans,octa-cis-undecaprenyl diphospho-N-acetyl-alpha-D-muramoyl-L-alanyl-D-glutamyl-meso-2,6-diaminopimeloyl-D-alanyl-D-alanine + UMP [RHEA:28386]
Member: undecaprenyldiphospho-muramoylpentapeptide beta-N-acetylglucosaminyltransferase (EC 2.4.1.227). Genes: murG (CFX1CAM_1751, A0A1Y6K5G1)
  di-trans,octa-cis-undecaprenyl diphospho-N-acetyl-alpha-D-muramoyl-L-alanyl-D-glutamyl-meso-2,6-diaminopimeloyl-D-alanyl-D-alanine + UDP-N-acetyl-alpha-D-glucosamine = di-trans,octa-cis-undecaprenyl diphospho-[N-acetyl-alpha-D-glucosaminyl-(1->4)]-N-acetyl-alpha-D-muramoyl-L-alanyl-D-glutamyl-meso-2,6-diaminopimeloyl-D-alanyl-D-alanine + UDP + H(+) [RHEA:31227]
Other members. Genes: CFX1CAM_0335 (A0A1Y6K189), CFX1CAM_1290 (A0A1Y6K3U6), murJ (CFX1CAM_0552, A0A1Y6K428), CFX1CAM_1487 (A0A1Y6K4A2), murE (CFX1CAM_1741, A0A1Y6K5F2), CFX1CAM_2004 (A0A1Y6K8Z8), CFX1CAM_2005 (A0A1Y6KAM7)

Pathway: peptidoglycan biosynthesis (cell wall biogenesis) in Candidatus Brevifilum fermentans.
